Organism: Streptomyces tsukubensis NRRL18488. Proteins placed by automatic annotation (unreviewed entries).

Sub-pathway: (S)-allantoin from urate
Step 1 of 3: factor independent urate hydroxylase (EC 1.7.3.3). Genes: pucL (STSU_005560, I2N8X3)
  urate + O2 + H2O = 5-hydroxyisourate + H2O2 [RHEA:21368]

Pathway: urate degradation (purine metabolism) in Streptomyces tsukubensis NRRL18488.
